L-methionine biosynthesis via salvage pathway in Paraburkholderia sprentiae WSM5005

Class: Amino-acid biosynthesis. Proteins placed by automatic annotation (unreviewed entries).

Other members. Genes: BJG93_02160 (A0A1I9YDE5)
